EMBL GEMs Helicobacter pametensis ATCC 51478: Transport, Outer Membrane
Organism: Helicobacter pametensis ATCC 51478
10 reactions and 1 gene.
The model file names no subsystems; reactions are grouped by the subsystem or pathway that their identifiers have in BiGG, VMH, KEGG or MetaCyc, so a group may be only a fragment of its pathway.

1. Fatty acid (dodecanoate) transport via facilitated irreversible diffusion (extracellular to periplasm) (DDCAtexi)
   Dodecanoate (n-C12:0) [extracellular space] -> Dodecanoate (n-C12:0) [periplasm]
   Genes: WP_027327354.1

2. Guanine transport via diffusion (extracellular to periplasm) (GUAtex)
   Guanine [extracellular space] <-> Guanine [periplasm]

3. Hexadecanoate transport via facilitated irreversible diffusion (extracellular to periplasm) (HDCAtexi)
   Hexadecanoate (n-C16:0) [extracellular space] -> Hexadecanoate (n-C16:0) [periplasm]
   Genes: WP_027327354.1

4. Hexadecenoate transport via facilitated irreversible diffusion (extracellular to periplasm) (HDCEAtexi)
   Hexadecenoate (n-C16:1) [extracellular space] -> Hexadecenoate (n-C16:1) [periplasm]
   Genes: WP_027327354.1

5. KDO(2)-lipid IV A transport via vector (periplasm to extracellular) (K2L4Atex)
   KDO(2)-lipid IV(A) [periplasm] -> KDO(2)-lipid IV(A) [extracellular space]

6. Octadecanoate transport via facilitated irreversible diffusion (extracellular to periplasm) (OCDCAtexi)
   Octadecanoate (n-C18:0) [extracellular space] -> Octadecanoate (n-C18:0) [periplasm]
   Genes: WP_027327354.1

7. Octadecenoate (n-C18:1) transport via facilitated irreversible diffusion (extracellular to periplasm) (OCDCEAtexi)
   Octadecenoate (n-C18:1) [extracellular space] -> Octadecenoate (n-C18:1) [periplasm]
   Genes: WP_027327354.1

8. Protoheme transport irreversible out via diffusion (periplasm to extracellular) (PHEMEtiex)
   Protoheme [periplasm] -> Protoheme [extracellular space]

9. Tetradecanoate transport via facilitated irreversible diffusion (extracellular to periplasm) (TTDCAtexi)
   Tetradecanoate (n-C14:0) [extracellular space] -> Tetradecanoate (n-C14:0) [periplasm]
   Genes: WP_027327354.1

10. Tetradecenoate transport via facilitated irreversible diffusion (extracellular to periplasm) (TTDCEAtexi)
   Tetradecenoate (n-C14:1) [extracellular space] -> Tetradecenoate (n-C14:1) [periplasm]
   Genes: WP_027327354.1